Pinene, camphor and geraniol degradation - Natronomonas salina
KEGG pathway nsal00907
Organism: Natronomonas salina (Prokaryotes > Archaea > Methanobacteriota > Natronomonas)
The steps and any description are KEGG's general ones. This genome's genes are matched to them by orthology.
Class: Metabolism > Metabolism of terpenoids and polyketides

[Reactions]
* 7-Methyl-3-oxo-6-octenoyl-CoA => 5-Methylhex-4-enoyl-CoA. 7-Methyl-3-oxo-6-octenoyl-CoA + CoA <=> 5-Methylhex-4-enoyl-CoA + Acetyl-CoA (R08091, EC 2.3.1.16). Catalysed by acetyl-CoA acyltransferase: HWV07_18945, HWV07_16705.
* 5-Methyl-3-oxo-4-hexenoyl-CoA => 3-Methylcrotonyl-CoA. 5-Methyl-3-oxo-4-hexenoyl-CoA + CoA <=> 3-Methylcrotonyl-CoA + Acetyl-CoA (R08095, EC 2.3.1.16). Catalysed by acetyl-CoA acyltransferase: HWV07_18945, HWV07_16705.
* Links (R)-(+)-Citronellal and Citronellate. (R)-(+)-Citronellal + NAD+ + H2O <=> Citronellate + NADH + H+ (R08087, EC 1.2.1.-). Catalysed by citronellol/citronellal dehydrogenase: HWV07_01545.
* Links (S)-(-)-Citronellal and Citronellate. (S)-(-)-Citronellal + NAD+ + H2O <=> Citronellate + NADH + H+ (R08096, EC 1.2.1.-). Catalysed by citronellol/citronellal dehydrogenase: HWV07_01545.
* Links beta-Citronellol and (R)-(+)-Citronellal. beta-Citronellol + NAD+ <=> (R)-(+)-Citronellal + NADH + H+ (R10125, EC 1.1.1.-). Catalysed by citronellol/citronellal dehydrogenase: HWV07_01545.
* Links (-)-Citronellol and (S)-(-)-Citronellal. (-)-Citronellol + NAD+ <=> (S)-(-)-Citronellal + NADH + H+ (R10126, EC 1.1.1.-). Catalysed by citronellol/citronellal dehydrogenase: HWV07_01545.
